5-phospho-alpha-D-ribose 1-diphosphate biosynthesis in Sphingomonas jeddahensis

Class: Metabolic intermediate biosynthesis. Proteins placed by automatic annotation (unreviewed entries).

Sub-pathway: 5-phospho-alpha-D-ribose 1-diphosphate from D-ribose 5-phosphate (route I)
Step 1 of 1: ribose-phosphate diphosphokinase (EC 2.7.6.1). Genes: prs (SPHI_08580, A0A1V2EWY3)
  D-ribose 5-phosphate + ATP = 5-phospho-alpha-D-ribose 1-diphosphate + AMP + H(+) [RHEA:15609]
